L-alanine degradation via transaminase pathway in Mitosporidium daphniae

Class: Amino-acid degradation. Proteins placed by automatic annotation (unreviewed entries).

Other members. Genes: DI09_4p380 (A0A098VPS5)
